UDP-alpha-D-glucuronate biosynthesis in Thryothorus ludovicianus

Class: Nucleotide-sugar biosynthesis. Proteins placed by automatic annotation (unreviewed entries).

Sub-pathway: UDP-alpha-D-glucuronate from UDP-alpha-D-glucose
Step 1 of 1: UDP-glucose 6-dehydrogenase (EC 1.1.1.22). Genes: Ugdh (THRLUD_R00543, A0A7K7YPM9)
  UDP-alpha-D-glucose + 2 NAD(+) + H2O = UDP-alpha-D-glucuronate + 2 NADH + 3 H(+) [RHEA:23596]
